Prephenate biosynthesis in Phaseolus vulgaris

Class: Metabolic intermediate biosynthesis. Proteins placed by automatic annotation (unreviewed entries).

Sub-pathway: prephenate from chorismate
Step 1 of 1: chorismate mutase (EC 5.4.99.5). Genes: PHAVU_009G087200g (V7ATF7), PHAVU_004G032900g (V7BZC6), PHAVU_002G090000g (V7CHM5), PHAVU_001G041900g (V7CSB1)
  chorismate = prephenate [RHEA:13897]
